(R)-pantothenate biosynthesis in Tilletia indica

Class: Cofactor biosynthesis. Proteins placed by automatic annotation (unreviewed entries).

Sub-pathway: (R)-pantoate from 3-methyl-2-oxobutanoate
Step 1 of 2: 3-methyl-2-oxobutanoate hydroxymethyltransferase (EC 2.1.2.11). Genes: A4X13_0g4620 (A0A177TLA7)
  (6R)-5,10-methylene-5,6,7,8-tetrahydrofolate + 3-methyl-2-oxobutanoate + H2O = 2-dehydropantoate + (6S)-5,6,7,8-tetrahydrofolate [RHEA:11824]

Sub-pathway: (R)-pantothenate from (R)-pantoate and beta-alanine
Step 1 of 1: pantoate--beta-alanine ligase (AMP-forming) (EC 6.3.2.1). Genes: A4X13_0g8686 (A0A177SYR2), A4X13_0g8311 (A0A177T2F0), A4X13_0g2067 (A0A177TMB4)
  (R)-pantoate + beta-alanine + ATP = (R)-pantothenate + AMP + diphosphate + H(+) [RHEA:10912]
